9305 (GEMsforTrophicLevels): Transport reactions (part 14 of 20)
Organism: Sarcophilus harrisii
4114 reactions and 587 genes.

2759. Transport of Nervonylcoa into Peroxisomes (NRVNCCOAtxc)
   (15Z)-tetracosenoyl-CoA [cytosol] + ATP [cytosol] + H2O [cytosol] → (15Z)-tetracosenoyl-CoA [peroxisome] + ADP [cytosol] + H+ [cytosol] + Pi [cytosol]
   Genes: ABCD1 and ABCD2
   Evidence: PMID 18854420

2760. Transport of Phytanoylcoa from Cytosol to Peroxisomes. (SCP21cx)
   ATP [cytosol] + H2O [cytosol] + phytanoyl-CoA [cytosol] → ADP [cytosol] + H+ [cytosol] + phytanoyl-CoA [peroxisome] + Pi [cytosol]
   Genes: ABCD3
   Evidence: PMID 11356164

2761. Transport of Stearidonylcoa into Peroxisomes. (STRDNCCOAtxc)
   (6Z,9Z,12Z,15Z)-octadecatetraenoyl-CoA [cytosol] + ATP [cytosol] + H2O [cytosol] → ADP [cytosol] + H+ [cytosol] + Pi [cytosol] + (6Z,9Z,12Z,15Z)-octadecatetraenoyl-CoA [peroxisome]
   Genes: ABCD1

2762. Transport of Alanylalanine by the Apical Pept1 Amino Acid Transporters (ALAALAPEPT1tc)
   H+ [extracellular] + D-alanyl-D-alanine [extracellular] → H+ [cytosol] + D-alanyl-D-alanine [cytosol]
   Genes: SLC15A1
   Evidence: PMID 7858848, 14965252, 14977407, 10330047

2763. Transport of L-Carnosine by the Apical Pept1 Amino Acid Transporters (CARPEPT1tc)
   H+ [extracellular] + carnosine [extracellular] → carnosine [cytosol] + H+ [cytosol]
   Genes: SLC15A1
   Evidence: PMID 7858848, 14965252, 14977407, 10330047

2764. Transport of Carnosine (CARNtr)
   carnosine [extracellular] ⇌ carnosine [cytosol]

2765. Transport of L-Carnosine by Hpt3 Or Hpt4 Peptide Transporter (CARhPTtc)
   carnosine [lysosome] → carnosine [cytosol]
   Genes: SLC15A4 or SLC15A3
   Evidence: PMID 16289537, 12905028, 17681807

2766. Transport of Glycyl-Glycine by the Apical Pept1 Amino Acid Transporters (GLYGLYPEPT1tc)
   Glycyl-Glycine [extracellular] → Glycyl-Glycine [cytosol]
   Genes: SLC15A1
   Evidence: PMID 7858848, 14965252, 14977407, 10330047

2767. Transport of Glycylphenylalanine by the Apical Pept1 Amino Acid Transporters (GLYPHEPEPT1tc)
   H+ [extracellular] + Glycyl-Phenylalanine [extracellular] → H+ [cytosol] + Glycyl-Phenylalanine [cytosol]
   Genes: SLC15A1
   Evidence: PMID 7858848, 14965252, 14977407, 10330047

2768. Transport of Glycylsarcosine by the Apical Pept1 Amino Acid Transporters (GLYSARPEPT1tc)
   H+ [extracellular] + Glycylsarcosine [extracellular] → H+ [cytosol] + Glycylsarcosine [cytosol]
   Genes: SLC15A1
   Evidence: PMID 7858848, 14965252, 14977407, 10330047

2769. Transport of L-Histidine by Hpt3 Or Hpt4 Peptide Transporters (HIShPTtc)
   H+ [lysosome] + histidine [lysosome] → H+ [cytosol] + histidine [cytosol]
   Genes: SLC15A4 or SLC15A3
   Evidence: PMID 16289537, 12905028, 17681807

2770. Transport of 5-HPETE into the Enterocytes (HPETFABP1tc)
   2 5(S)-HPETE [cytosol] ⇌ 2 5(S)-HPETE [endoplasmic reticulum]
   Genes: FABP1
   Evidence: PMID 9555061, 9054409, 9082452

2771. Transport of Leucylglycine by the Apical Pept1 Amino Acid Transporters (LEUGLYPEPT1tc)
   H+ [extracellular] + Leucyl-Glycine [extracellular] → H+ [cytosol] + Leucyl-Glycine [cytosol]
   Genes: SLC15A1
   Evidence: PMID 7858848, 14965252, 14977407, 10330047

2772. Efflux of Alpha-Tocopherol into the Lyphatics in Chylomicrons (VITEtl)
   alpha-tocopherol [cytosol] + ATP [cytosol] + H2O [cytosol] → ADP [cytosol] + alpha-tocopherol [extracellular] + H+ [cytosol] + Pi [cytosol]
   Genes: ABCA1
   Evidence: PMID 15213020, 17320165

2773. Transport of 3Aib_D into Mitochondria (3AIB_Dtm)
   D-3-amino-isobutanoate [cytosol] ⇌ D-3-amino-isobutanoate [mitochondria]

2774. Diffusion of S-Adenosyl-L-Homocysteine (AHCYStd)
   SAH [mitochondria] ⇌ SAH [cytosol]
   Evidence: PMID 8283303

2775. Transport of Q10 (Coqe)
   ubiquinone [extracellular] ⇌ ubiquinone [cytosol]

2776. Transport of dATP into Mitochondria (DATPtm)
   dATP [cytosol] → dATP [mitochondria]
   Evidence: PMID 16816105, 17403938

2777. Transport of dCTP into Mitochondria (DCTPtm)
   dCTP [cytosol] → dCTP [mitochondria]
   Evidence: PMID 16816105, 17403938

2778. Transport of dGTP into Mitochondria (DGTPtm)
   dGTP [cytosol] → dGTP [mitochondria]
   Evidence: PMID 16816105, 17403938

2779. Transport of Dihydroxyacetone Phosphate into Cytosol (DHAPtc)
   DHAP [mitochondria] → DHAP [cytosol]

2780. HMR_4393
   DHAP [cytosol] ⇌ DHAP [peroxisome]
   Evidence: PMID 17045662

2781. Transport of Dihydroxyacetone Phosphate (DHAPtr)
   DHAP [extracellular] ⇌ DHAP [cytosol]

2782. Transport of dTTP into Mitochondria (DTTPtm)
   dTTP [cytosol] → dTTP [mitochondria]
   Evidence: PMID 16816105, 17403938

2783. Acid Phosphatase (FMN), Extracellular (FMNALKPle)
   H2O + FMN → Pi + riboflavin  (extracellular)
   Genes: ACP1 or LOC116423490

2784. HMR_6505
   riboflavin [cytosol] ⇌ riboflavin [extracellular]

2785. HMR_8730
   ATP [cytosol] + H2O [cytosol] + riboflavin [extracellular] → ADP [cytosol] + H+ [cytosol] + Pi [cytosol] + riboflavin [cytosol]
   Genes: SLC52A3 or LOC100922169

2786. Secretion of Riboflavin (RIBFLVte)
   ATP [cytosol] + H2O [cytosol] + riboflavin [cytosol] → ADP [cytosol] + H+ [cytosol] + Pi [cytosol] + riboflavin [extracellular]
   Genes: SLC52A2
   Evidence: PMID 21854757, 20463145

2787. K Transport (KHte)
   H+ [cytosol] + K+ [extracellular] ⇌ H+ [extracellular] + K+ [cytosol]

2788. Transport of NAD into Mitochondria (NADtm)
   NAD+ [cytosol] ⇌ NAD+ [mitochondria]

2789. (R)-Pantetheine Amidohydrolase (PNTEHe), EC 3.5.1.92
   H2O + pantetheine → pantothenate + cysteamine  (extracellular)

2790. Cysteamine:Oxygen Oxidoreductase, Extracellular (CYSAMOe), EC 1.13.11.19
   O2 + cysteamine → H+ + hypotaurine  (extracellular)

2791. HMR_4721
   Na+ [extracellular] + pantothenate [extracellular] → Na+ [cytosol] + pantothenate [cytosol]
   Genes: SLC5A6
   Evidence: PMID 10334869, 12603856, 17024033, 9516450

2792. Release of Pantothenate (PNTORDe)
   pantothenate [cytosol] → pantothenate [extracellular]
   Evidence: PMID 21749321

2793. HMR_8930
   ATP [cytosol] + H2O [cytosol] + 2 Na+ [extracellular] + pantothenate [extracellular] → ADP [cytosol] + H+ [cytosol] + 2 Na+ [cytosol] + pantothenate [cytosol] + Pi [cytosol]
   Genes: SLC5A6

2794. Transport of (R)-Pantothenate (PNTOte)
   pantothenate [extracellular] ⇌ pantothenate [cytosol]

2795. HMR_9607
   2 Na+ [extracellular] + pantothenate [extracellular] → 2 Na+ [cytosol] + pantothenate [cytosol]
   Genes: SLC5A6

2796. Pantothenate Sodium Symporter Ii (PNTOt5)
   ATP [cytosol] + H2O [cytosol] + Na+ [extracellular] + pantothenate [extracellular] → ADP [cytosol] + H+ [cytosol] + Na+ [cytosol] + pantothenate [cytosol] + Pi [cytosol]
   Genes: SLC5A6
   Evidence: PMID 10329687, 10334869, 12646417, 15561972, 9516450

2797. Diphopshate Transporter, Mitochondrial (PPItm)
   PPi [cytosol] ⇌ PPi [mitochondria]

2798. Phosphopantetheine Adenylyltransferase, Extracellular (PTPATe), EC 2.7.7.3
   ATP + H+ + phosphopantetheine ⇌ PPi + dephospho-CoA  (extracellular)

2799. Transport of Ubiquinol into Lymph (Q10H2e)
   ubiquinol [cytosol] ⇌ ubiquinol [extracellular]
   Evidence: PMID 17482886

2800. Secretion of Sulfocysteine into Extracellular Space (SFCYSe)
   S-Sulfo-L-Cysteine [cytosol] ⇌ S-Sulfo-L-Cysteine [extracellular]
   Evidence: PMID 2621485

2801. Transport of Ubiquinol into Cytosol (q10h2tc)
   ubiquinol [mitochondria] ⇌ ubiquinol [cytosol]

2802. Transport of Ubiquinone into Mitochondria (q10tm)
   ubiquinone [cytosol] ⇌ ubiquinone [mitochondria]

2803. Transport of 3- (4-Hydroxyphenyl)Pyruvate (34HPPte)
   4-hydroxyphenylpyruvate [extracellular] ⇌ 4-hydroxyphenylpyruvate [cytosol]

2804. HMR_6781
   4-hydroxyphenylpyruvate [cytosol] + H+ [cytosol] ⇌ 4-hydroxyphenylpyruvate [mitochondria] + H+ [mitochondria]

2805. Transport of 3-Methyl-2-Oxobutanoate (3MOBte)
   3-methyl-2-oxobutyrate [extracellular] ⇌ 3-methyl-2-oxobutyrate [cytosol]

2806. HMR_3746
   3-methyl-2-oxobutyrate [cytosol] ⇌ 3-methyl-2-oxobutyrate [mitochondria]

2807. 3-Methyl-2-Oxobutanoate Mitochondrial Transport via Proton Symport (3MOBt2im)
   3-methyl-2-oxobutyrate [cytosol] + H+ [cytosol] → 3-methyl-2-oxobutyrate [mitochondria] + H+ [mitochondria]
   Evidence: PMID 8428987

2808. Transport of 3-Methyl-2-Oxopentanoate (3MOPte)
   2-oxo-3-methylvalerate [extracellular] ⇌ 2-oxo-3-methylvalerate [cytosol]

2809. HMR_8093
   2-oxo-3-methylvalerate [cytosol] + H+ [cytosol] → 2-oxo-3-methylvalerate [mitochondria] + H+ [mitochondria]

2810. Transport of 4-Methyl-2-Oxopentanoate (4MOPte)
   4-methyl-2-oxopentanoate [extracellular] ⇌ 4-methyl-2-oxopentanoate [cytosol]

2811. HMR_8099
   4-methyl-2-oxopentanoate [cytosol] + H+ [cytosol] → 4-methyl-2-oxopentanoate [mitochondria] + H+ [mitochondria]

2812. Transport of 5-S-Methyl-5-Thioadenosine (5MTAte)
   5-methylthioadenosine [extracellular] ⇌ 5-methylthioadenosine [cytosol]

2813. Transport of 5-Oxoprolinate (5OXPROt)
   2 Na+ [extracellular] + 5-oxoproline [extracellular] ⇌ 5-oxoproline [cytosol] + 2 Na+ [cytosol]

2814. Transport of S-Adenosyl-L-Homocysteine (AHCYSte)
   SAH [extracellular] ⇌ SAH [cytosol]

2815. Transport of 5-Amino-1- (5-Phospho-D-Ribosyl)Imidazole-4-Carboxamide (AICARte), EC 1.1.1.44
   AICAR [extracellular] ⇌ AICAR [cytosol]

2816. Transport of Anthranilate (ANTHte)
   anthranilate [extracellular] ⇌ anthranilate [cytosol]

2817. Transport of N-Carbamoyl-L-Aspartate (CBASPte)
   N-carbamoyl-L-aspartate [extracellular] ⇌ N-carbamoyl-L-aspartate [cytosol]

2818. Transport of Glyceraldehyde (GLYALDtr)
   Na+ [extracellular] + glyceraldehyde [extracellular] ⇌ glyceraldehyde [cytosol] + Na+ [cytosol]

2819. Transport of 3-Hydroxyanthranilate (3ANTHRNtr)
   3-hydroxyanthranilate [extracellular] ⇌ 3-hydroxyanthranilate [cytosol]

2820. Transport of 2-Phospho-D-Glycerate (2PGtr)
   2-phospho-D-glycerate [extracellular] ⇌ 2-phospho-D-glycerate [cytosol]

2821. Transport of Choline Phosphate (CHOLPtr)
   phosphocholine [extracellular] ⇌ phosphocholine [cytosol]

2822. HMR_8244
   phosphocholine [cytosol] ⇌ phosphocholine [lysosome]

2823. HMR_8243
   phosphocholine [cytosol] ⇌ phosphocholine [Golgi apparatus]

2824. Choline Phosphate Intracellular Transport (CHOLPtn)
   phosphocholine [cytosol] ⇌ phosphocholine [nucleus]

2825. Transport of Cystine (CYST_Ltr)
   L-cystathionine [extracellular] ⇌ L-cystathionine [cytosol]

2826. HMR_3921
   L-cystathionine [cytosol] ⇌ L-cystathionine [mitochondria]

2827. Transport of dCMP (DCMPtr)
   dCMP [extracellular] ⇌ dCMP [cytosol]

2828. HMR_8490
   dCMP [cytosol] ⇌ dCMP [lysosome]

2829. DCMPtm
   dCMP [mitochondria] ⇌ dCMP [cytosol]

2830. Transport of Dimethylglycine (DMGLYtr)
   dimethylglycine [extracellular] ⇌ dimethylglycine [cytosol]

2831. HMR_8438
   dimethylglycine [cytosol] ⇌ dimethylglycine [mitochondria]

2832. Transport of Fumarate (FUMtr)
   fumarate [extracellular] ⇌ fumarate [cytosol]

2833. Transport of Glycerophosphocholine (G3PCtr)
   sn-glycerol-3-PC [extracellular] ⇌ sn-glycerol-3-PC [cytosol]

2834. Transport of D-Glucuronate (GLCURtr)
   glucuronate [extracellular] ⇌ glucuronate [cytosol]

2835. HMR_8887
   glucuronate [cytosol] + H+ [cytosol] ⇌ glucuronate [lysosome] + H+ [lysosome]
   Genes: SLC17A5

2836. HMR_8886
   glucuronate [cytosol] → glucuronate [endoplasmic reticulum]

2837. Transport of Xanthine (XANtr)
   xanthine [extracellular] ⇌ xanthine [cytosol]

2838. HMR_4647
   xanthine [cytosol] ⇌ xanthine [peroxisome]

2839. Transport of XMP (XMPtr)
   xanthosine-5-phosphate [extracellular] ⇌ xanthosine-5-phosphate [cytosol]

2840. Transport of Xanthosine (XTSNtr)
   xanthosine [extracellular] ⇌ xanthosine [cytosol]

2841. Transport of 3-Phospho-D-Glycerate (3PGtr)
   3-phospho-D-glycerate [extracellular] ⇌ 3-phospho-D-glycerate [cytosol]

2842. HMR_4367
   3-phospho-D-glycerate [cytosol] ⇌ 3-phospho-D-glycerate [mitochondria]
   Evidence: PMID 4358819

2843. Transport of UDP-Glucuronate (UDPGLCURtr)
   UDP-glucuronate [extracellular] ⇌ UDP-glucuronate [cytosol]

2844. HMR_7568, EC 2.4.1.212
   UDP-glucuronate [cytosol] + UDP-N-acetylglucosamine [cytosol] → 2 H+ [cytosol] + hyaluronan biosynthesis, precursor 1 [extracellular] + 2 UDP [cytosol]
   Genes: HAS1 or HAS2 or HAS3

2845. HMR_7569, EC 2.4.1.212
   hyaluronan biosynthesis, precursor 1 [extracellular] + UDP-glucuronate [cytosol] + UDP-N-acetylglucosamine [cytosol] → 2 H+ [cytosol] + hyaluronate [extracellular] + 2 UDP [cytosol]
   Genes: HAS1 or HAS2 or HAS3

2846. HMR_7570
   hyaluronate [extracellular] → hyaluronate [lysosome]

2847. Transport of IMP (IMPtr)
   IMP [extracellular] ⇌ IMP [cytosol]

2848. Transport of Glycerophosphoric Acid (GLYC3tr)
   sn-glycerol-3-phosphate [extracellular] ⇌ sn-glycerol-3-phosphate [cytosol]

2849. HMR_6389
   Pi [mitochondria] + sn-glycerol-3-phosphate [cytosol] → Pi [cytosol] + sn-glycerol-3-phosphate [mitochondria]
   Genes: SLC37A1
   Evidence: PMID 12811562

2850. HMR_8891
   sn-glycerol-3-phosphate [cytosol] → sn-glycerol-3-phosphate [mitochondria]

2851. HMR_5414
   sn-glycerol-3-phosphate [cytosol] ⇌ sn-glycerol-3-phosphate [peroxisome]
   Evidence: PMID 17045662

2852. Formation of Glycerol-3-Phosphate (GLYC2P3Pc), EC 3.1.1.4
   Glycerol 2-Phosphate ⇌ sn-glycerol-3-phosphate  (cytosol)
   Evidence: PMID 182119, 3829393

2853. Transport of Nicotinate D-Ribonucleotide (NICRNtr)
   nicotinate ribonucleotide [extracellular] ⇌ nicotinate ribonucleotide [cytosol]

2854. HMR_4275
   nicotinate ribonucleotide [cytosol] ⇌ nicotinate ribonucleotide [nucleus]

2855. Transport of Orotidylic Acid (OROT5Ptr)
   orotidine-5-phosphate [extracellular] ⇌ orotidine-5-phosphate [cytosol]

2856. Heme Transport by ABCg2 (PHEMEABCte)
   ATP [cytosol] + H2O [cytosol] + heme [cytosol] → ADP [cytosol] + H+ [cytosol] + heme [extracellular] + Pi [cytosol]
   Genes: ABCG2

2857. Transport of L-Arginosuccinic Acid (ARGSUCte)
   argininosuccinate [cytosol] → argininosuccinate [extracellular]

2858. Transport of Azelaic Acid (C08261, Azelate), Extracellular (C08261te)
   azelaic acid [cytosol] ⇌ azelaic acid [extracellular]

2859. Secretion of 3-Methyl-Thio-Propionate (3MTPte), EC 3.1.1.3
   3-Methyl-Thio-Propionate [cytosol] → 3-Methyl-Thio-Propionate [extracellular]
   Evidence: PMID 3899101, 3085650, 1770796, 3689352

2860. Transport of Phenyl Lactate (PHLACHt), EC 3.1.1.4
   H+ [cytosol] + Phenyllactate [cytosol] ⇌ H+ [extracellular] + Phenyllactate [extracellular]

2861. Transport of 21-Hydroxypregnenolone, Active Transport (21HPRGNLONEt1), EC 3.1.1.4
   21-hydroxypregnenolone [cytosol] + ATP [cytosol] + H2O [cytosol] → ADP [cytosol] + H+ [cytosol] + Pi [cytosol] + 21-hydroxypregnenolone [extracellular]

2862. Transport of 21-Hydroxypregnenolone, Diffusion (21HPRGNLONEt2), EC 3.1.1.4
   21-hydroxypregnenolone [cytosol] ⇌ 21-hydroxypregnenolone [extracellular]

2863. Transport of 3- (4-Hydroxyphenyl)Lactate (34HPLte), EC 3.1.1.4
   4-hydroxyphenyllactate [cytosol] + H+ [cytosol] ⇌ H+ [extracellular] + 4-hydroxyphenyllactate [extracellular]

2864. Transport of 3- (3-Hydroxy-Phenyl)Propionate Hydroxy Derivative Glucuronide into Urine (3HPPNOHGLUCte), EC 3.1.1.4
   3-(3-Hydroxy-Phenyl)Propionate Hydroxy Derivative Glucuronide [cytosol] ⇌ 3-(3-Hydroxy-Phenyl)Propionate Hydroxy Derivative Glucuronide [extracellular]
   Evidence: PMID 11375750

2865. Transpot of 3-Hydroxypropionate (3HPPt), EC 3.1.1.4
   hydracrylate [cytosol] ⇌ hydracrylate [extracellular]

2866. Transport of 3-Methoxytyramine, Diffusion (3MOXTYRt), EC 3.1.1.4
   3-methoxytyramine [cytosol] ⇌ 3-methoxytyramine [extracellular]

2867. Transport of 3-Ureidoisobutyrate, Diffusion (3UIBtd), EC 3.1.1.4
   3-ureidoisobutyrate [cytosol] ⇌ 3-ureidoisobutyrate [extracellular]

2868. Diffusion of 4-Acetamidobutanoate (4AABUTNt), EC 3.1.1.4
   4-acetamidobutanoate [extracellular] ⇌ 4-acetamidobutanoate [cytosol]

2869. Transport of 4- (Trimethylammonio)Butanoate, Sodium Symport (4TMEABUTNt1), EC 3.1.1.4
   gamma-butyrobetaine [cytosol] + Na+ [cytosol] ⇌ Na+ [extracellular] + gamma-butyrobetaine [extracellular]

2870. Transport of 4- (Trimethylammonio)Butanoate, Proton Symport (4TMEABUTNt2), EC 3.1.1.4
   gamma-butyrobetaine [cytosol] + H+ [cytosol] ⇌ H+ [extracellular] + gamma-butyrobetaine [extracellular]

2871. Transport of 5, 6-Dihydrouracil, Sodium Symport (56DURAt), EC 3.1.1.4
   5,6-Dihydrouracil [cytosol] + Na+ [cytosol] ⇌ Na+ [extracellular] + 5,6-Dihydrouracil [extracellular]

2872. Transport of 5, 6-Dihydrouracil, Diffusion (56DURAtd), EC 3.1.1.4
   5,6-Dihydrouracil [cytosol] ⇌ 5,6-Dihydrouracil [extracellular]

2873. Transport of 5(S)-HPETE, Active Transport (5HPETATP), EC 3.1.1.4
   5(S)-HPETE [cytosol] + ATP [cytosol] + H2O [cytosol] → ADP [cytosol] + H+ [cytosol] + Pi [cytosol] + 5(S)-HPETE [extracellular]
   Evidence: PMID 9831619, 5555776, 23104810

2874. Transport of 5(S)-HPETE, Diffusion (5HPETtd), EC 3.1.1.4
   5(S)-HPETE [cytosol] ⇌ 5(S)-HPETE [extracellular]

2875. D-Arabitol Transport via Diffusion (ABT_Dt), EC 3.1.1.4
   D-Arabitol [extracellular] ⇌ D-Arabitol [cytosol]

2876. D-Arabitol Transport in via Proton Symporter (ABT_Dt2), EC 3.1.1.4
   H+ [extracellular] + D-Arabitol [extracellular] ⇌ H+ [cytosol] + D-Arabitol [cytosol]

2877. Transport of N-Acetyl-L-Glutamate, Diffusion (ACGLUtd), EC 3.1.1.4
   N-acetyl-L-glutamate [cytosol] ⇌ N-acetyl-L-glutamate [extracellular]

2878. Intra-Cellular Transport of Acetyl-Glycine (ACGLYtc), EC 3.1.1.4
   Acetyl-Glycine [mitochondria] ⇌ Acetyl-Glycine [cytosol]
   Evidence: PMID 24816252

2879. Extracellular Transport of Acetyl-Glycine (ACGLYte), EC 3.1.1.4
   Acetyl-Glycine [cytosol] ⇌ Acetyl-Glycine [extracellular]
   Evidence: PMID 24816252

2880. Intracellular Transport of Acetyl-Lysine (ACLYStm), EC 3.1.1.4
   Acetyl-L-Lysine [mitochondria] ⇌ Acetyl-L-Lysine [cytosol]

2881. Transport of Acetyl-Lysine, Extracellular (ACLYSt), EC 3.1.1.4
   Acetyl-L-Lysine [cytosol] ⇌ Acetyl-L-Lysine [extracellular]

2882. Diffusion of N(2)-Acetyl-L-Ornithine (ACORNt), EC 3.1.1.4
   N-acetylornithine [cytosol] ⇌ N-acetylornithine [extracellular]

2883. Intra-Cellular Transport of Acetyl-Threonine (ACTHRtc), EC 3.1.1.4
   Acetyl-Threonine [mitochondria] ⇌ Acetyl-Threonine [cytosol]
   Evidence: PMID 24816252

2884. Extracellular Transport of Acetyl-Threonine (ACTHRte), EC 3.1.1.4
   Acetyl-Threonine [cytosol] ⇌ Acetyl-Threonine [extracellular]
   Evidence: PMID 24816252

2885. Transport of Adipic Acid, Diffusion (ADPACtd), EC 3.1.1.4
   Adipic Acid [cytosol] ⇌ Adipic Acid [extracellular]

2886. Secretion of 2-Hydroxyadipic Acid (ADPOHt), EC 3.1.1.4
   2-Hydroxyadipic Acid [cytosol] ⇌ 2-Hydroxyadipic Acid [extracellular]

2887. Transport of Allantoin (ALLTNt), EC 3.1.1.4
   allantoin [cytosol] ⇌ allantoin [extracellular]

2888. Transport of S-Adenosyl-L-Methionine, Paracellular Transport (AMETt), EC 3.1.1.4
   SAM [cytosol] ⇌ SAM [extracellular]
   Evidence: PMID 15901349

2889. Secretion of 19-Hydroxyandrost-4-Ene-3, 17-Dione (AND19ONEt), EC 3.1.2.2
   19-Hydroxyandrost-4-Ene-3,17-Dione [cytosol] ⇌ 19-Hydroxyandrost-4-Ene-3,17-Dione [extracellular]

2890. Transport of Biliverdin (BILIVERDt), EC 3.1.2.2
   biliverdin [cytosol] + Na+ [cytosol] ⇌ Na+ [extracellular] + biliverdin [extracellular]

2891. (S)-2-Aminobutanoate (C02356t), EC 3.1.2.2
   (S)-2-aminobutanoate [cytosol] ⇌ (S)-2-aminobutanoate [extracellular]

2892. Transport of N-Acetylmethionine, Extracellular (C02712te), EC 3.1.4.2
   Na+ [cytosol] + N-acetylmethionine [cytosol] ⇌ Na+ [extracellular] + N-acetylmethionine [extracellular]
   Genes: SLC13A3
   Evidence: PMID 15337171, 21554324

2893. Transport of N-Acetylmethionine, Intracellular (C02712tm), EC 3.5.1.17
   N-acetylmethionine [cytosol] ⇌ N-acetylmethionine [mitochondria]
   Evidence: PMID 15337171, 21554324

2894. Transport of Lithocholate, Intracellular (C03990tr)
   lithocholate [endoplasmic reticulum] ⇌ lithocholate [cytosol]

2895. Transport of Lithocholate, Active Transport (C03990ATP), EC 6.3.2.11
   ATP [cytosol] + H2O [cytosol] + lithocholate [cytosol] → ADP [cytosol] + H+ [cytosol] + lithocholate [extracellular] + Pi [cytosol]
   Genes: ABCC11 or ABCB11
   Evidence: PMID 19498215

2896. Transport of Lithocholate, Sodium Symport (C03990t)
   lithocholate [cytosol] + Na+ [cytosol] ⇌ lithocholate [extracellular] + Na+ [extracellular]
   Genes: SLC10A1
   Evidence: PMID 19498215

2897. Transport of Lithocholate, Intracellular (C03990tx)
   lithocholate [peroxisome] ⇌ lithocholate [cytosol]

2898. Transport of Deoxycholate (C04483t1)
   3alpha,12alpha-dihydroxy-5beta-cholanate [cytosol] + ATP [cytosol] + H2O [cytosol] → ADP [cytosol] + H+ [cytosol] + Pi [cytosol] + 3alpha,12alpha-dihydroxy-5beta-cholanate [extracellular]
   Genes: ABCC11 or ABCB11

2899. Transport of 13(S)-HPODE, Active (C04717ATP)
   13(S)-HPODE [cytosol] + ATP [cytosol] + H2O [cytosol] → ADP [cytosol] + H+ [cytosol] + Pi [cytosol] + 13(S)-HPODE [extracellular]
   Evidence: PMID 9831619, 5555776, 23104810

2900. Transport of 13(S)-HPODE, Diffusion (C04717td)
   13(S)-HPODE [cytosol] ⇌ 13(S)-HPODE [extracellular]

2901. Transport of 5(S)-HETE, Active Transport (C04805ATP)
   5(S)-HETE [cytosol] + ATP [cytosol] + H2O [cytosol] → ADP [cytosol] + H+ [cytosol] + Pi [cytosol] + 5(S)-HETE [extracellular]
   Evidence: PMID 9831619, 5555776, 23104810

2902. Transport of 5(S)-HETE, Diffusion (C04805td)
   5(S)-HETE [cytosol] ⇌ 5(S)-HETE [extracellular]

2903. Transport of Taurodeoxycholate (C05463t1)
   ATP [cytosol] + H2O [cytosol] + taurodeoxycholate [cytosol] → ADP [cytosol] + H+ [cytosol] + Pi [cytosol] + taurodeoxycholate [extracellular]
   Genes: ABCC11 or ABCB11

2904. Transport of Prostaglandin A2, Intracellular (C05953tm)
   prostaglandin A2 [mitochondria] ⇌ prostaglandin A2 [cytosol]

2905. Transport of Prostaglandin A2, Intracellular (C05953tr)
   prostaglandin A2 [endoplasmic reticulum] ⇌ prostaglandin A2 [cytosol]

2906. Transport of Lipoxin A4, Proton Symport (C06314t)
   H+ [cytosol] + lipoxin A4 [cytosol] ⇌ H+ [extracellular] + lipoxin A4 [extracellular]
   Evidence: PMID 7810593

2907. Transport of Lipoxin B4, Proton Symport (C06315t)
   H+ [cytosol] + lipoxin B4 [cytosol] ⇌ H+ [extracellular] + lipoxin B4 [extracellular]
   Evidence: PMID 7810593

2908. Transport of Prostaglandin E3, Intracellular (C06439tn)
   prostaglandin E3 [nucleus] ⇌ prostaglandin E3 [cytosol]

2909. Transport of Anandamide, Diffusion (C11695td)
   anandamide [cytosol] ⇌ anandamide [extracellular]
   Evidence: PMID 15979096, 15930521

2910. Transport of 5, 6-EET, Active Transport (C14768ATP)
   5,6-EET [cytosol] + ATP [cytosol] + H2O [cytosol] → ADP [cytosol] + H+ [cytosol] + Pi [cytosol] + 5,6-EET [extracellular]
   Evidence: PMID 9831619, 5555776, 23104810

2911. Transport of 5, 6-EET, Diffusion (C14768td)
   5,6-EET [cytosol] ⇌ 5,6-EET [extracellular]

2912. Transport of 8, 9-EET, Diffusion (C14769td1)
   8,9-EET [cytosol] ⇌ 8,9-EET [extracellular]

2913. Transport of 8, 9-EET, Active Transport (C14769td2)
   8,9-EET [cytosol] + ATP [cytosol] + H2O [cytosol] → ADP [cytosol] + H+ [cytosol] + Pi [cytosol] + 8,9-EET [extracellular]
   Evidence: PMID 9831619, 5555776, 23104810

2914. Transport of 9 (10)-Epome, Active Transport (C14825ATP)
   9(10)-EpOME [cytosol] + ATP [cytosol] + H2O [cytosol] → ADP [cytosol] + H+ [cytosol] + Pi [cytosol] + 9(10)-EpOME [extracellular]
   Evidence: PMID 9831619, 5555776, 23104810

2915. Transport of 9 (10)-Epome, Diffusion (C14825td)
   9(10)-EpOME [cytosol] ⇌ 9(10)-EpOME [extracellular]

2916. Transport of 12 (13)-Epome, FATP (C14826ATP)
   12(13)-EpOME [cytosol] + ATP [cytosol] + H2O [cytosol] → ADP [cytosol] + H+ [cytosol] + Pi [cytosol] + 12(13)-EpOME [extracellular]
   Evidence: PMID 9831619, 5555776, 23104810

2917. Transport of 12 (13)-Epome, Diffusion (C14826td)
   12(13)-EpOME [cytosol] ⇌ 12(13)-EpOME [extracellular]

2918. Transport of 6-Oxo-Prostaglandin F1Alpha, Intracellular (CE0955tr)
   6-oxo-prostaglandin F1alpha [endoplasmic reticulum] ⇌ 6-oxo-prostaglandin F1alpha [cytosol]

2919. Transport of 5Beta-Cholestane-3Alpha, 7Alpha, 12Alpha, 24S, 25-Pentol, Active Transport (CE1273t1)
   ATP [cytosol] + H2O [cytosol] + 5beta-cholestane-3alpha,7alpha,12alpha,24s,25-pentol [cytosol] → ADP [cytosol] + H+ [cytosol] + Pi [cytosol] + 5beta-cholestane-3alpha,7alpha,12alpha,24s,25-pentol [extracellular]
   Genes: ABCC11 or ABCB11

2920. Active Transport of 8-Dehydrocholesterol (CE1297t)
   ATP [cytosol] + H2O [cytosol] + 8-Dehydrocholesterol [cytosol] → ADP [cytosol] + H+ [cytosol] + Pi [cytosol] + 8-Dehydrocholesterol [extracellular]

2921. Transport of 8-Dehydrocholesterol, Diffusion (CE1297td)
   8-Dehydrocholesterol [cytosol] ⇌ 8-Dehydrocholesterol [extracellular]

2922. Transport of Acetyl-Alanine (CE1554t)
   N-acetyl-L-alanine [cytosol] ⇌ N-acetyl-L-alanine [extracellular]

2923. Transport of N-Acetyl-L-Asparagine (CE1556td)
   N-acetyl-L-asparagine [cytosol] ⇌ N-acetyl-L-asparagine [extracellular]

2924. Transport for Beta-Hydroxy-Beta-Methylbutyrate (CE2028t)
   beta-hydroxy-beta-methylbutyrate [cytosol] ⇌ beta-hydroxy-beta-methylbutyrate [extracellular]

2925. Transport of 6-Trans-Leukotriene B4, Active Transport (CE2445t)
   6-trans-LTB4 [cytosol] + ATP [cytosol] + H2O [cytosol] → ADP [cytosol] + H+ [cytosol] + Pi [cytosol] + 6-trans-LTB4 [extracellular]
   Evidence: PMID 7966417

2926. Transport of (8Z, 11Z, 14Z)-Eicosatrienoic Acid, Active Transport (CE2516t)
   ATP [cytosol] + H2O [cytosol] + (8Z,11Z,14Z)-Eicosatrienoic Acid [cytosol] → ADP [cytosol] + H+ [cytosol] + Pi [cytosol] + (8Z,11Z,14Z)-Eicosatrienoic Acid [extracellular]
   Evidence: PMID 24653705, 9831619, 5555776, 23104810

2927. Transport of Cis, Cis-11, 14-Eicosadienoyl Coenzyme A, Active Transport (CE4843t)
   ATP [cytosol] + H2O [cytosol] + Cis,Cis-11,14-Eicosadienoic Acid [cytosol] → ADP [cytosol] + H+ [cytosol] + Pi [cytosol] + Cis,Cis-11,14-Eicosadienoic Acid [extracellular]
   Evidence: PMID 24653705, 9831619, 5555776, 23104810

2928. Transport of Cis, Cis-11, 14-Eicosadienoyl Coenzyme A, Diffusion (CE4843td)
   Cis,Cis-11,14-Eicosadienoic Acid [cytosol] ⇌ Cis,Cis-11,14-Eicosadienoic Acid [extracellular]

2929. Transport of Androsterone Sulfate (CE6031t)
   androsterone sulfate [cytosol] ⇌ androsterone sulfate [extracellular]
   Evidence: PMID 20649839, 16317684

2930. Transport of 5, 12, 20-Trihete, Active Transport (CE6247t)
   5,12,20-TriHETE [cytosol] + ATP [cytosol] + H2O [cytosol] → ADP [cytosol] + H+ [cytosol] + Pi [cytosol] + 5,12,20-TriHETE [extracellular]
   Evidence: PMID 7966417

2931. Transport of Leukotriene B5, Active Transport (CE7083t)
   ATP [cytosol] + H2O [cytosol] + leukotriene B5 [cytosol] → ADP [cytosol] + H+ [cytosol] + Pi [cytosol] + leukotriene B5 [extracellular]
   Evidence: PMID 7966417

2932. Intracellular Transport of Cortisone (CORTSNti)
   cortisone [endoplasmic reticulum] ⇌ cortisone [cytosol]
   Evidence: PMID 20649839, 16317684

2933. Extracellular Transport of Cortisone (CORTSNt)
   cortisone [cytosol] ⇌ cortisone [extracellular]
   Evidence: PMID 20649839, 16317684

2934. Transport of Dodecanedioic Acid by FATP (DODECANACt)
   ATP [cytosol] + H2O [cytosol] + Dodecanedioic Acid [cytosol] → ADP [cytosol] + H+ [cytosol] + Pi [cytosol] + Dodecanedioic Acid [extracellular]
   Evidence: PMID 24653705, 9831619, 5555776, 23104810

2935. Transport of Dodecanedioic Acid by Diffusion (DODECANACtd)
   Dodecanedioic Acid [cytosol] ⇌ Dodecanedioic Acid [extracellular]

2936. Transport of N-Formimidoyl-L-Glutamate (FORGLUt)
   N-formimino-L-glutamate [cytosol] ⇌ N-formimino-L-glutamate [extracellular]

2937. Transport of Galactitol (GALTt)
   galactitol [cytosol] ⇌ galactitol [extracellular]

2938. Transport of Glycerol-2-Phosphate (GLYC2Pte)
   2 H+ [cytosol] + Glycerol 2-Phosphate [cytosol] ⇌ 2 H+ [extracellular] + Glycerol 2-Phosphate [extracellular]

2939. Transport of Hexadecanediocacid by FATP (HEXDIACATP)
   ATP [cytosol] + H2O [cytosol] + Hexadecanediocacid [cytosol] → ADP [cytosol] + H+ [cytosol] + Pi [cytosol] + Hexadecanediocacid [extracellular]
   Evidence: PMID 24653705, 9831619, 5555776, 23104810

2940. Transport of Hexadecanediocacid by Diffusion (HEXDIACtd)
   Hexadecanediocacid [cytosol] ⇌ Hexadecanediocacid [extracellular]
   Evidence: PMID 10331655, 11478366

2941. Transport of Homogentisate (HGENTISt)
   homogentisate [cytosol] ⇌ homogentisate [extracellular]

2942. Transport of Homocitrulline (HMCRNt)
   Homocitrulline [cytosol] ⇌ Homocitrulline [extracellular]

2943. 3- (3-Hydroxyphenyl)Propionate Transport via Proton Symport, Reversible into Caco 2 Cells (HPPPNte)
   H+ [extracellular] + 3-(3-Hydroxy-Phenyl)Propionate [extracellular] ⇌ H+ [cytosol] + 3-(3-Hydroxy-Phenyl)Propionate [cytosol]
   Evidence: PMID 15479001, 12663291, 12739169

2944. Transport of Hexanoate, Peroxisome (HXCOAtx)
   hexanoyl-CoA [peroxisome] ⇌ hexanoyl-CoA [cytosol]

2945. HMR_0169
   hexanoyl-CoA [cytosol] ⇌ hexanoyl-CoA [mitochondria]
   Genes: ENSSHAG00000023810 or DBI or LOC105749269

2946. Transport of Hexanoate, Cytosol (HXCOAte)
   hexanoyl-CoA [cytosol] ⇌ hexanoyl-CoA [extracellular]

2947. Transport of W-Carboxy Leukotriene B4, Active Transport (LEUKTRB4WCOOHt)
   20-COOH-LTB4 [cytosol] + ATP [cytosol] + H2O [cytosol] → ADP [cytosol] + H+ [cytosol] + Pi [cytosol] + 20-COOH-LTB4 [extracellular]
   Evidence: PMID 7966417

2948. Transport of W-Hydroxyl Leukotriene B4, Intracellular Transport (LEUKTRB4WOHtr)
   20-OH-LTB4 [endoplasmic reticulum] + ATP [endoplasmic reticulum] + H2O [endoplasmic reticulum] → 20-OH-LTB4 [cytosol] + ADP [endoplasmic reticulum] + H+ [endoplasmic reticulum] + Pi [endoplasmic reticulum]
   Evidence: PMID 7966417

2949. Transport of W-Hydroxyl Leukotriene B4, Active Transport (LEUKTRB4WOHt)
   20-OH-LTB4 [cytosol] + ATP [cytosol] + H2O [cytosol] → ADP [cytosol] + H+ [cytosol] + Pi [cytosol] + 20-OH-LTB4 [extracellular]
   Evidence: PMID 7966417

2950. Transport of L-Pipecolic Acid by Sodium Symport, Extracellular (LPIPECOLt)
   Na+ [cytosol] + L-pipecolate [cytosol] ⇌ Na+ [extracellular] + L-pipecolate [extracellular]
   Evidence: PMID 7464982

2951. Transport of L-Pipecolic Acid by Sodium Symport, Intracellular (LPIPECOLtx)
   Na+ [cytosol] + L-pipecolate [cytosol] ⇌ L-pipecolate [peroxisome] + Na+ [peroxisome]
   Evidence: PMID 7464982

2952. Transport of Lathosterol, Energy Dependant (LTHSTRLABCt)
   ATP [cytosol] + H2O [cytosol] + lathosterol [cytosol] → ADP [cytosol] + H+ [cytosol] + Pi [cytosol] + lathosterol [extracellular]

2953. Transport of Lathosterol, Diffusion (LTHSTRLt)
   lathosterol [cytosol] ⇌ lathosterol [extracellular]

2954. Transport of (R)-Mevalonate (MEV_Rt)
   (R)-mevalonate [cytosol] ⇌ (R)-mevalonate [extracellular]
   Evidence: PMID 3643925

2955. Transport of N- (Omega)-Hydroxyarginine, Diffusion (NWHARGtd)
   N-(omega)-hydroxyarginine [cytosol] ⇌ N-(omega)-hydroxyarginine [extracellular]

2956. Transport of Phenylacetate by Diffusion (pac)
   phenylacetate [cytosol] ⇌ phenylacetate [extracellular]

2957. Transport of Erythro-5-Hydroxy-L-Lysinium, Diffusion (PCOLLG5HLYStd)
   L-hydroxylysine [cytosol] ⇌ L-hydroxylysine [extracellular]

2958. Transport of O-Phospho-L-Serine, Diffusion (PSERtr)
   3-phosphoserine [cytosol] ⇌ 3-phosphoserine [extracellular]

2959. Transport of L-Saccharopinate, Intracellular (SACCRP_Lte)
   saccharopine [cytosol] ⇌ saccharopine [mitochondria]

2960. Transport of L-Saccharopinate, Extracellular (SACCRP_Ltm)
   saccharopine [cytosol] ⇌ saccharopine [extracellular]

2961. Transport of Sebacic Acid by Diffusion (SEBACIDtd)
   Sebacicacid [cytosol] ⇌ Sebacicacid [extracellular]

2962. Transport of Suberic Acid by Diffusion (SUBEACtd)
   Suberic Acid [cytosol] ⇌ Suberic Acid [extracellular]

2963. Transport of Cis-5, 8-Tetradecadienoic Acid, Active Transport (TETDECA511ACt)
   ATP [cytosol] + H2O [cytosol] + Cia-5,8, Tetradecadienoic Acid [cytosol] → ADP [cytosol] + H+ [cytosol] + Pi [cytosol] + Cia-5,8, Tetradecadienoic Acid [extracellular]
   Evidence: PMID 24653705, 9831619, 5555776, 23104810

2964. Transport of Cis-5, 8-Tetradecadienoic Acid, Diffusion (TETDECA511ACtd)
   Cia-5,8, Tetradecadienoic Acid [cytosol] ⇌ Cia-5,8, Tetradecadienoic Acid [extracellular]

2965. Transport of L-Threonate by Active Transport (THRNTt)
   ATP [cytosol] + H2O [cytosol] + threonate [cytosol] → ADP [cytosol] + H+ [cytosol] + Pi [cytosol] + threonate [extracellular]
   Evidence: PMID 10420182

2966. Transport of Urocanate (URCANt)
   urocanate [cytosol] ⇌ urocanate [extracellular]

2967. Transport of W-Hydroxyl Arachidonic Acid, Intracellular (WHARACHDtr)
   10-HETE [endoplasmic reticulum] + ATP [endoplasmic reticulum] + H2O [endoplasmic reticulum] → 10-HETE [cytosol] + ADP [endoplasmic reticulum] + H+ [endoplasmic reticulum] + Pi [endoplasmic reticulum]
   Evidence: PMID 24653705, 9831619, 5555776, 23104810

2968. Transport of Acetyl Isoleucine, Intracellular (ACILEtm)
   Acetyl Isoleucine (Chemspider Id: 9964364) [mitochondria] ⇌ Acetyl Isoleucine (Chemspider Id: 9964364) [cytosol]

2969. Transport of Acetyl Isoleucine, Extracellular (ACILEte)
   Acetyl Isoleucine (Chemspider Id: 9964364) [cytosol] ⇌ Acetyl Isoleucine (Chemspider Id: 9964364) [extracellular]

2970. Transport of Acetyl Leucine, Intracellular (ACLEUtm)
   N-Acetylleucine [mitochondria] ⇌ N-Acetylleucine [cytosol]

2971. Transport of Acetyl Leucine, Extracellular (ACLEUte)
   N-Acetylleucine [cytosol] ⇌ N-Acetylleucine [extracellular]

2972. Transport of Acetyl Homoserine, Intracellular (ACHOMtm)
   Acetylhomoserine [mitochondria] ⇌ Acetylhomoserine [cytosol]

2973. Transport of Acetyl Homoserine, Extracellular (ACHOMte)
   Acetylhomoserine [cytosol] ⇌ Acetylhomoserine [extracellular]

2974. Transport of Phenylacetylglycine, Extracellular (PHACGLYt)
   Phenylacetylglycine_phacgly [cytosol] ⇌ Phenylacetylglycine_phacgly [extracellular]

2975. Transport of Estriol (ESTRIOLATP)
   ATP [cytosol] + estriol [cytosol] + H2O [cytosol] → ADP [cytosol] + estriol [extracellular] + H+ [cytosol] + Pi [cytosol]

2976. Intracellular Transport of Lysophosphatidic Acid (ALPA_HStc)
   Lysophosphatidic Acid [peroxisome] ⇌ Lysophosphatidic Acid [cytosol]

2977. Indole Uptake into the Liver (INDOLEup)
   Indole [extracellular] → Indole [cytosol]
   Evidence: PMID 21343587

2978. P-Cresol Uptake into the Liver (PCRESOLup)
   P-Cresol [extracellular] → P-Cresol [cytosol]
   Evidence: PMID 21343587

2979. Transport of Trehalose, Reversible (TREt)
   trehalose [extracellular] ⇌ trehalose [cytosol]
   Evidence: PMID 12065209

2980. Transport of 16Alpha-Hydroxyestrone (C05300t)
   16alpha-hydroxyestrone [cytosol] ⇌ 16alpha-hydroxyestrone [extracellular]
   Evidence: PMID 24870542

2981. Transport of Maltotetraose, Reversible (MALTTTRt)
   maltotetraose [extracellular] ⇌ maltotetraose [cytosol]
   Evidence: PMID 24870542

2982. Transport of 6,7-Dihydrobiopterin (DHBPTt)
   dihydrobiopterin [cytosol] ⇌ dihydrobiopterin [extracellular]
   Evidence: PMID 24870542

2983. Transport of AlaArgCys, Extracellular (ALAARGCYSt)
   H+ [extracellular] + Alanyl-Arginyl-Cysteine [extracellular] ⇌ H+ [cytosol] + Alanyl-Arginyl-Cysteine [cytosol]
   Genes: SLC15A1 or SLC15A2

2984. Transport of AlaArgGly, Extracellular (ALAARGGLYt)
   H+ [extracellular] + Alanyl-Arginyl-Glycine [extracellular] ⇌ H+ [cytosol] + Alanyl-Arginyl-Glycine [cytosol]
   Genes: SLC15A1 or SLC15A2

2985. Transport of AlaAsnLeu, Extracellular (ALAASNLEUt)
   H+ [extracellular] + Alanyl-Asparaginyl-Leucine [extracellular] ⇌ H+ [cytosol] + Alanyl-Asparaginyl-Leucine [cytosol]
   Genes: SLC15A1 or SLC15A2

2986. Transport of AlaGlyLys, Extracellular (ALAGLYLYSt)
   H+ [extracellular] + Alanyl-Glycyl-Lysine [extracellular] ⇌ H+ [cytosol] + Alanyl-Glycyl-Lysine [cytosol]
   Genes: SLC15A1 or SLC15A2

2987. Transport of AlaHisAla, Extracellular (ALAHISALAt)
   H+ [extracellular] + Alanyl-Histidyl-Alanine [extracellular] ⇌ H+ [cytosol] + Alanyl-Histidyl-Alanine [cytosol]
   Genes: SLC15A1 or SLC15A2

2988. Transport of AlaLysThr, Extracellular (ALALYSTHRt)
   H+ [extracellular] + Alanyl-Lysine-Threonine [extracellular] ⇌ H+ [cytosol] + Alanyl-Lysine-Threonine [cytosol]
   Genes: SLC15A1 or SLC15A2

2989. Transport of ArgAlaAla, Extracellular (ARGALAALAt)
   H+ [extracellular] + Arginyl-Alanyl-Alanine [extracellular] ⇌ H+ [cytosol] + Arginyl-Alanyl-Alanine [cytosol]
   Genes: SLC15A1 or SLC15A2

2990. Transport of ArgAlaPhe, Extracellular (ARGALAPHEt)
   H+ [extracellular] + Arginyl-Alanine-Phenylalanine [extracellular] ⇌ H+ [cytosol] + Arginyl-Alanine-Phenylalanine [cytosol]
   Genes: SLC15A1 or SLC15A2

2991. Transport of ArgAlaThr, Extracellular (ARGALATHRt)
   H+ [extracellular] + Arginyl-Alanyl-Threonine [extracellular] ⇌ H+ [cytosol] + Arginyl-Alanyl-Threonine [cytosol]
   Genes: SLC15A1 or SLC15A2

2992. Transport of ArgArg, Extracellular (ARGARGt)
   H+ [extracellular] + Arginyl-Arginine [extracellular] ⇌ H+ [cytosol] + Arginyl-Arginine [cytosol]
   Genes: SLC15A1 or SLC15A2